Cell wall organisation > sporopollenin
Sequoiadendron giganteum, MapMan bin assignment (PLAZA 5.0)

Identifier: 21.8
Parent bin: Cell wall organisation
Child terms with annotated genes: Cell wall organisation > sporopollenin > biosynthesis (15); Cell wall organisation > sporopollenin > export (1); Cell wall organisation > sporopollenin > exine wall formation (4)

Cell wall organisation > sporopollenin > biosynthesis (15):
SEGI_02383, SEGI_04862, SEGI_07045, SEGI_09996, SEGI_11319, SEGI_13086, SEGI_15561, SEGI_16594, SEGI_18900, SEGI_22014, SEGI_22213, SEGI_22597, SEGI_27767, SEGI_30421, SEGI_38848

Cell wall organisation > sporopollenin > export (1):
SEGI_26325

Cell wall organisation > sporopollenin > exine wall formation (4):
SEGI_02222, SEGI_02355, SEGI_08771, SEGI_17725
